One subsystem of EMBL GEMs Marinobacter psychrophilus 20041, a genome-scale metabolic model of Marinobacter psychrophilus 20041: 13 reactions and 16 genes.
The model file names no subsystems; reactions are grouped by the subsystem or pathway that their identifiers have in BiGG, VMH, KEGG or MetaCyc, so a group may be only a fragment of its pathway.

1. Alanyl aminopeptidase (cys-gly), EC 3.4.13.18
   Cys-Gly + H2O -> L-Cysteine + Glycine  (cytosol)
   Genes: WP_048384882.1 or WP_048385191.1 or WP_048386375.1

2. Cysteine Desulfhydrase, EC 4.4.1.8
   L-Cysteine + H2O -> Hydrogen sulfide + Ammonium + Pyruvate  (cytosol)
   Genes: WP_048385806.1

3. Cysteine synthase, EC 2.5.1.65
   O-Acetyl-L-serine + Hydrogen sulfide -> Acetate + L-Cysteine + H+  (cytosol)
   Genes: WP_048386586.1

4. Cysteine desulfurase
   L-Cysteine -> L-Alanine + Sulfur  (cytosol)
   Genes: WP_048385191.1

5. Cysteine transaminase, EC 2.6.1.3
   2-Oxoglutarate + L-Cysteine <-> L-Glutamate + Mercaptopyruvate  (cytosol)

6. Sulfate adenyltransferase, EC 2.7.7.4
   ATP + GTP + H2O + Sulfate -> Adenosine 5'-phosphosulfate + GDP + Phosphate + Diphosphate  (cytosol)
   Genes: WP_014869911.1

7. Adenylyl-sulfate kinase, EC 2.7.1.25
   Adenosine 5'-phosphosulfate + ATP -> ADP + H+ + 3'-Phosphoadenylyl sulfate  (cytosol)
   Genes: WP_048385516.1

8. Phosphoadenylyl-sulfate reductase (thioredoxin), EC 1.8.4.8
   3'-Phosphoadenylyl sulfate + Reduced thioredoxin -> 2 H+ + Adenosine 3',5'-bisphosphate + Sulfite + Oxidized thioredoxin  (cytosol)
   Genes: WP_018402620.1 or WP_048384874.1 or WP_048389079.1

9. 3',5'-bisphosphate nucleotidase, EC 3.1.3.7
   H2O + Adenosine 3',5'-bisphosphate -> AMP + Phosphate  (cytosol)
   Genes: WP_048387486.1 or WP_048387514.1

10. Phosphoadenylyl-sulfate reductase (glutaredoxin), EC 1.8.4.8
   Glutaredoxin (reduced) + 3'-Phosphoadenylyl sulfate -> Glutaredoxin (oxidized) + 2 H+ + Adenosine 3',5'-bisphosphate + Sulfite  (cytosol)
   Genes: WP_014870234.1 or WP_048384452.1

11. Serine O-acetyltransferase, EC 2.3.1.30
   Acetyl-CoA + L-Serine <-> O-Acetyl-L-serine + CoA  (cytosol)
   Genes: WP_048385186.1

12. O-acetyl-L-serine sulfhydrylase, EC 2.5.1.47
   O-Acetyl-L-serine + Thiosulfate -> Acetate + S-Sulfo-L-cysteine  (cytosol)
   Genes: WP_048384588.1 or WP_048386586.1

13. S-sulfo-L-cysteine sulfite lyase
   2 Reduced glutathione + S-Sulfo-L-cysteine -> L-Cysteine + Oxidized glutathione + H+ + Sulfite  (cytosol)

Genes: WP_048385516.1, WP_048384882.1, WP_048385191.1, WP_048386375.1, WP_048387486.1, WP_048387514.1, WP_048385806.1, WP_048386586.1, WP_018402620.1, WP_048384874.1, WP_048389079.1, WP_014870234.1, WP_048384452.1, WP_014869911.1, WP_048385186.1, WP_048384588.1

Subsystem: Cysteine Metabolism